Pathway: Vancomycin resistance - Desulfovibrio falkowii
KEGG pathway dfk01502
Organism: Desulfovibrio falkowii (Prokaryotes > Bacteria > Thermodesulfobacteriota > Desulfovibrio)
The steps and any description are KEGG's general ones. This genome's genes are matched to them by orthology.
Only part of this genome's gene assignments is listed here.
Class: Human Diseases > Drug resistance: antimicrobial

## Genes
- murF (ACF3NB_05245): UDP-N-acetylmuramoyl-tripeptide--D-alanyl-D-alanine ligase [K01929; EC 6.3.2.10]
